One subsystem of Path2Models BMID000000140701, a genome-scale metabolic model of Drosophila yakuba: 5 reactions and 8 genes.
The model assigns no subsystems; reactions are grouped by the KEGG pathway of their KEGG reaction, so a group may be only a fragment of its pathway. Arrows are two-way because the pipeline did not curate directions.

- carnosine zwitterion + H2O <=> L-histidine zwitterion + beta-alanine zwitterion in the intracellular. Nalpha-(beta-alanyl)-L-histidine hydrolase (EC 3.4.13.18, 3.4.13.20, 3.4.13.3), encoded by Cndp2. KEGG R01166.
- H(+) + L-histidine zwitterion <=> CO(2) + histaminium in the intracellular. L-histidine carboxy-lyase (histamine-forming) (EC 4.1.1.22, 4.1.1.28), encoded by LOC6529675 or Hdc. KEGG R01167.
- H(+) + S-adenosyl-L-homocysteine + N(pros)-methyl-L-histidine <=> L-histidine zwitterion + S-adenosyl-L-methionine in the intracellular. S-adenosyl-L-methionine:L-histidine N-methyltransferase (EC 2.1.1.-), encoded by HemK1. KEGG R01159.
- 2 H(+) + NADH(2-) + imidazole-4-acetate <=> imidazole-4-acetaldehyde + H2O + NAD(+) in the intracellular. Imidazole acetaldehyde:NAD+ oxidoreductase (EC 1.2.1.3), encoded by LOC6538330 or Aldh or Aldh7A1. KEGG R04065.
- H2O + N(tele)-methylhistaminium + dioxygen <=> NH4(+) + hydrogen peroxide + 1-methylimidazole-4-acetaldehyde in the intracellular. N-Methylhistamine:oxygen oxidoreductase (deaminating) (copper-containing) (EC 1.4.3.4), encoded by shps. KEGG R04674.

Genes: Cndp2, LOC6529675, Hdc, LOC6538330, Aldh, Aldh7A1, shps, HemK1

Subsystem: Histidine metabolism